Reactions with no subsystem in Peptostreptococcus sp. MV1 (metagenomic species pangenome msp_1063c) (part 1 of 2)
Subsystem of Gut microbiome atlas model msp_1063c, a genome-scale metabolic model of Peptostreptococcus sp. MV1 (metagenomic species pangenome msp_1063c). It holds 339 reactions.

- NADH + H2O2 + H+ -> 2 H2O + NAD in the cytosol. NADH:hydrogen-peroxide oxidoreductase (EC 1.11.1.1), no gene assigned.
- NADH + H+ + CoA-disulfide -> NAD + 2 CoA in the cytosol. CoA:NAD+ oxidoreductase (EC 1.8.1.14), no gene assigned.
- Phosphate + PPi -> H2O + Triphosphate in the cytosol. Triphosphate phosphohydrolase (EC 3.6.1.25, 3.6.1.1), no gene assigned.
- AMP + H+ + Triphosphate <-> ADP + PPi in the cytosol. adenylate kinase (Inorganic triphosphate) (EC 2.7.4.3), no gene assigned.
- H2O + Adenosine 3-5-bisphosphate -> Phosphate + AMP + H+ in the cytosol. Adenosine 3',5'-bisphosphate 3'(2')-phosphohydrolase (EC 3.1.3.7), no gene assigned.
- NAD + D-mannitol-1-phosphate <-> NADH + H+ + D-fructose-6-phosphate in the cytosol. D-Mannitol-1-phosphate:NAD+ 5-oxidoreductase (EC 1.1.1.17), no gene assigned.
- CTP + D-fructose-6-phosphate -> CDP + D-fructose-1,6-bisphosphate in the cytosol. CTP:D-fructose-6-phosphate 1-phosphotransferase (EC 2.7.1.11), no gene assigned.
- Phosphoenolpyruvate + CDP -> Pyruvate + CTP in the cytosol. CTP:pyruvate O2-phosphotransferase (EC 2.7.1.40), no gene assigned.
- Pyruvate + L-2,4-Diaminobutyrate <-> L-Alanine + L-Aspartate4-semialdehyde in the cytosol. L-2,4-Diaminobutanoate:pyruvate aminotransferase (EC 2.6.1.46), no gene assigned.
- H2O + N-Acetylmuramoyl-Ala <-> L-Alanine + N-Acetyl-D-muramoate in the cytosol. N-Acetylmuramoyl-Ala amidohydrolase (EC 3.5.1.28), no gene assigned.
- H2O + N-Acetylmuramoyl-Ala <-> L-Alanine + N-Acetylmuramate in the cytosol. N-Acetylmuramoyl-Ala amidohydrolase (EC 3.5.1.28), no gene assigned.
- 54.613 H2O + 59.98 ATP + 0.001787 NAD + 4.5e-05 NADH + 0.000335 NADPH + 0.000112 NADP + 0.000168 CoA + 0.01128 NH3 + 0.000223 FAD + 0.000223 Pyridoxal phosphate + 0.000223 S-Adenosyl-L-methionine + 0.000279 Acetyl-CoA + 0.2557 L-Glutamate + 0.000223 Heme + 0.003008 Mn2+ + 0.5953 Glycine + 0.003008 Zn2+ + 0.4991 L-Alanine + 0.2091 GTP + 0.3334 L-Lysine + 0.2342 L-Aspartate + 0.000223 GSH + 0.00376 Sulfate + 0.2874 L-Arginine + 0.1298 CTP + 0.2557 L-Glutamine + 0.2097 L-Serine + 0.000223 TPP + 0.003008 Cu2+ + 0.1493 L-Methionine + 0.1401 UTP + 0.004512 Ca2+ + 0.05523 L-Tryptophan + 0.18 L-Phenylalanine + 0.134 L-Tyrosine + 3.1e-05 Malonyl-CoA + 9.8e-05 Succinyl-CoA + 0.08899 L-Cysteine + 0.000223 Tetrahydrofolate + 0.004512 Cl- + 0.4378 L-Leucine + 0.02481 dATP + 0.03327 Putrescine + 0.0921 L-Histidine + 0.000223 5-10-Methylenetetrahydrofolate + 0.2148 L-Proline + 0.2342 L-Asparagine + 0.003008 Co2+ + 0.4119 L-Valine + 0.2465 L-Threonine + 0.000223 10-Formyltetrahydrofolate + 0.000223 Chorismate + 0.000223 Riboflavin + 0.02561 dGTP + 0.007519 Mg + 0.006744 Spermidine + 0.2823 L-Isoleucine + 0.000223 5-Methyltetrahydrofolate + 0.02561 dCTP + 0.02481 TTP + 0.000223 Siroheme + 5.5e-05 Bactoprenyl diphosphate + 0.006767 Fe2+ + 0.006767 fe3 + 0.001345 two linked disacharide tripeptide murein units (uncrosslinked, middle of chain) + 0.000605 two disacharide linked murein units, tripeptide crosslinked tetrapeptide (A2pm->D-ala) (middle of chain) + 0.005381 two linked disacharide tetrapeptide murein units (uncrosslinked, middle of chain) + 0.005448 two disacharide linked murein units, tetrapeptide corsslinked tetrapeptide (A2pm->D-ala) (middle of chain) + 0.000673 three disacharide linked murein units (tetrapeptide crosslinked tetrapeptide (A2pm->D-ala) & tetrapeptide corsslinked tetrapeptide (A2pm->D-ala)) (middle of chain) -> 59.81 ADP + 58.8062 Phosphate + 0.7498 PPi + 59.81 H+ + Biomass in the cytosol. Biomass_Bacteria, no gene assigned.
- TPP + ALCTT <-> Pyruvate + 2-Hydroxyethyl-ThPP in the cytosol. 2-Acetolactate pyruvate-lyase (carboxylating) (EC 2.2.1.6), no gene assigned.
- CoA + Pyruvate + Oxidizedferredoxin -> CO2 + Acetyl-CoA + H+ + Reducedferredoxin in the cytosol. rxn05938 (EC 1.2.7.1), no gene assigned.
- Acetyl-CoA + Carboxybiotin-carboxyl-carrier protein -> Malonyl-CoA + Holo-[carboxylase] in the cytosol. Acetyl-CoA:carbon-dioxide ligase (ADP-forming) (EC 6.4.1.2), no gene assigned.
- ATP + H2CO3 + Holo-[carboxylase] <-> ADP + Phosphate + H+ + Carboxybiotin-carboxyl-carrier protein in the cytosol. biotin-carboxyl-carrier-protein:carbon-dioxide ligase (ADP-forming) (EC 6.3.4.14), no gene assigned.
- Acetyl-CoA + Spermidine -> CoA + H+ + N8-Acetylspermidine in the cytosol. Spermidine acetyltransferase (N8) (EC 2.3.1.57), no gene assigned.
- 2 Acetyl-CoA + Spermine -> 2 CoA + 2 H+ + N1,N12-Diacetylspermine in the cytosol. Spermidine acetyltransferase (spermine) (EC 2.3.1.57), no gene assigned.
- Acetyl-CoA + Histone-L-lysine -> CoA + Acetylhistone in the cytosol. Acetyl-CoA:histone acetyltransferase (EC 2.3.1.48), no gene assigned.
- H2O + 4-Coumaroyl-CoA <-> Acetyl-CoA + p-Hydroxybenzaldehyde in the cytosol. Enoyl-CoA hydratase/aldolase, no gene assigned.
- H2O + NAD + CoA + 4-Coumaroyl-CoA <-> NADH + Acetyl-CoA + H+ + 4-hydroxybenoyl-CoA in the cytosol. 4-hydroxybenzoyl-CoA formation, no gene assigned.
- H2O + 4-hydroxybenoyl-CoA <-> CoA + H+ + 4-Hydroxybenzoate in the cytosol. 4-hydroxybenzoate formation, no gene assigned.
- NAD + 4-Hydroxy-benzylalcohol <-> NADH + H+ + p-Hydroxybenzaldehyde in the cytosol. 4-hydroxy-benzyl-alcohol dehydrogenase, no gene assigned.
- NADP + H+ + Reducedferredoxin <-> NADPH + Oxidizedferredoxin in the cytosol. Ferredoxin:NADP+ oxidoreductase (EC 1.18.1.2), no gene assigned.
- 2 Oxidizedferredoxin + H2 -> 2 H+ + 2 Reducedferredoxin in the cytosol. Reduced ferredoxin:H+ oxidoreductase (EC 1.12.7.2), no gene assigned.
- CO2 + H+ + Succinyl-CoA + Reducedferredoxin <-> CoA + 2-Oxoglutarate + Oxidizedferredoxin in the cytosol. 2-oxoglutarate synthase (rev) (EC 1.2.7.3), no gene assigned.
- 2-Oxoglutarate + 4-Hydroxy-L-glutamate <-> L-Glutamate + 4-Hydroxy-2-oxoglutarate in the cytosol. 4-Hydroxy-L-glutamate:2-oxoglutarate aminotransferase (EC 2.6.1.23, 2.6.1.1), no gene assigned.
- ATP + L-Glutamate + 10-Formyltetrahydrofolate -> ADP + Phosphate + H+ + 10-Formyl-THF-L-glutamate in the cytosol. 10-Formyltetrahydrofolate:L-glutamate ligase (ADP-forming) (EC 6.3.2.12, 6.3.2.17), no gene assigned.
- ATP + L-Glutamate + 10-Formyl-THF-L-glutamate -> ADP + Phosphate + H+ + 10-Formyl-THF-polyglutamate in the cytosol. 10-Formyltetrahydrofolyl L-glutamate:L-glutamate gamma-ligase (EC 6.3.2.17), no gene assigned.
- 2-Oxoglutarate + L-Glutamine + coenzyme ferredoxin 420-2 (reduced) <-> 2 L-Glutamate + coenzyme ferredoxin 420-2 (oxidized) in the cytosol. glutamate synthase (F420), no gene assigned.
- NADPH + H+ + Isopentenyldiphosphate + coenzyme ferredoxin 420-2 (oxidized) <-> NADP + DMAPP + coenzyme ferredoxin 420-2 (reduced) in the cytosol. isopentenyl diphosphate isomerase (type3), no gene assigned.
- NADH + 2-Oxoglutarate + H+ -> NAD + 2-Hydroxyglutarate in the cytosol. rxn11732 (EC 1.1.1.95), no gene assigned.
- CoA + 2-Oxobutyrate + Oxidizedferredoxin <-> CO2 + H+ + Propionyl-CoA + Reducedferredoxin in the cytosol. 2-oxobutanoate:ferredoxin 2-oxidoreductase (CoA-propionylating) (EC 1.2.7.1, 1.2.7.2), no gene assigned.
- Pyruvate + H+ + Protein N-pros-phosphohistidine -> Phosphoenolpyruvate + Protein histidine in the cytosol. Phosphoenolpyruvate:protein-L-histidine N-pros-phosphotransferase (EC 2.7.3.9), no gene assigned.
- UDP + Phosphoenolpyruvate -> Pyruvate + UTP in the cytosol. UTP:pyruvate O2-phosphotransferase (EC 2.7.1.40), no gene assigned.
- CoA + Pyruvate + FMN + H+ -> CO2 + Acetyl-CoA + FMNH2 in the cytosol. PDH2 (EC 1.2.7.1), no gene assigned.
- 5-10-Methylenetetrahydrofolate + dUMP + FMNH2 <-> FMN + Tetrahydrofolate + dTMP in the cytosol. TMDSf (EC 2.1.1.45), no gene assigned.
- NAD + Tetrahydrofolate -> NADH + 3 H+ + Folate in the cytosol. 5,6,7,8-Tetrahydrofolate:NAD+ oxidoreductase (EC 1.5.1.3), no gene assigned.
- NADP + Tetrahydrofolate -> NADPH + 3 H+ + Folate in the cytosol. 5,6,7,8-Tetrahydrofolate:NADP+ oxidoreductase (EC 1.5.1.3), no gene assigned.
- H2O + Pyruvate + Glyceraldehyde3-phosphate -> Phosphate + CO2 + 1-Deoxy-D-xylulose in the cytosol. Hypothetical enzyme, no gene assigned.
- L-Tyrosine + L-Cysteine + 1-Deoxy-D-xylulose -> H2O + CO2 + NH3 + Pyruvate + 2 H+ + 4-Methyl-5--2-hydroxyethyl-thiazole + 4-Hydroxy-benzylalcohol in the cytosol. thiazole synthesis from xylulose, no gene assigned.
- Pyruvate + dCTP <-> Phosphoenolpyruvate + dCDP in the cytosol. rxn90004 (EC 2.7.1.40), no gene assigned.
- Phosphoenolpyruvate + IDP -> Pyruvate + ITP in the cytosol. ITP:pyruvate O2-phosphotransferase (EC 2.7.1.40), no gene assigned.
- Pyruvate + TTP <-> Phosphoenolpyruvate + dTDP in the cytosol. rxn90005 (EC 2.7.1.40), no gene assigned.
- ITP + D-fructose-6-phosphate -> IDP + D-fructose-1,6-bisphosphate in the cytosol. ITP:D-fructose-6-phosphate 1-phosphotransferase (EC 2.7.1.11), no gene assigned.
- AMP + ITP <-> ADP + IDP in the cytosol. adentylate kinase (ITP) (EC 2.7.4.3), no gene assigned.
- ITP + Sedoheptulose7-phosphate -> IDP + Sedoheptulose 1,7-bisphosphate in the cytosol. ITP:Sedoheptulose 7-phosphate 1-phosphotransferase (EC 2.7.1.11), no gene assigned.
- UTP + D-fructose-6-phosphate -> UDP + D-fructose-1,6-bisphosphate in the cytosol. UTP:D-fructose-6-phosphate 1-phosphotransferase (EC 2.7.1.11), no gene assigned.
- UTP + Sedoheptulose7-phosphate -> UDP + Sedoheptulose 1,7-bisphosphate in the cytosol. UTP:Sedoheptulose 7-phosphate 1-phosphotransferase (EC 2.7.1.11), no gene assigned.
- UTP + N-Acetyl-D-glucosamine1-phosphate <-> PPi + UDP-N-acetyl-D-galactosamine in the cytosol. UDP-N-acetylglucosamine diphosphorylase (EC 2.7.7.23), no gene assigned.
- H2O + UDP-N-acetyl-D-galactosamine -> UMP + N-Acetyl-D-galactosamine 1-phosphate in the cytosol. UDP-N-acetyl-D-galactosamine pyrophosphohydrolase (periplasm) (EC 3.6.1.45), no gene assigned.
- Undecaprenylphosphate + UDP-N-acetylmuramoyl-L-alanyl-D-glutamyl-L-lysyl-D-alanyl-D-alanine <-> UMP + N-acetylmuramoyl-L-alanyl-D-glutamyl-L-lysyl-D-alanyl-D-alanine-diphosphoundecaprenol in the cytosol. UDPMurAc(oyl-L-Ala-D-gamma-Glu-L-Lys-D-Ala-D-Ala):undecaprenyl- (EC 2.7.8.13), no gene assigned.
- UDP-N-acetylglucosamine + N-acetylmuramoyl-L-alanyl-D-glutamyl-L-lysyl-D-alanyl-D-alanine-diphosphoundecaprenol <-> UDP + Undecaprenyl-diphospho-N-acetylmuramoyl-(N-acetylglucosamine)-L-alanyl-D-glutamyl-L-lysyl-D-alanyl-D-alanine in the cytosol. UDP-N-acetylglucosamine-N-acetylmuramyl-(pentapeptide)pyrophosphoryl-undecaprenol N-acetylglucosamine transferase (EC 2.4.1.227), no gene assigned.
- ATP + NH3 + Undecaprenyl-diphospho-N-acetylmuramoyl-(N-acetylglucosamine)-L-alanyl-D-glutamyl-L-lysyl-D-alanyl-D-alanine -> ADP + Phosphate + H+ + Undecaprenyl-diphospho-N-acetylmuramoyl-(N-acetylglucosamine)-L-alanyl-D-glutaminyl-L-lysyl-D-alanyl-D-alanine in the cytosol. Undecaprenyl-diphospho-N-acetylmuramoyl-(N-acetylglucosamine)- (EC 6.3.1.2), no gene assigned.
- H2O + N-Acetyl-D-galactosamine 1-phosphate -> Phosphate + H+ + N-Acetyl-D-chondrosamine in the cytosol. N-acetyl-D-galactosamine 1-phosphatase (periplasm) (EC 3.1.3.10), no gene assigned.
- 2-Oxobutyrate + 2-Hydroxyethyl-ThPP -> TPP + 2-Aceto-2-hydroxybutanoate in the cytosol. (S)-2-Aceto-2-hydroxybutanoate pyruvate-lyase (carboxylating) (EC 2.2.1.6), no gene assigned.
- TPP + D-Xylulose5-phosphate <-> Glyceraldehyde3-phosphate + 2-(1,2-Dihydroxyethyl)-TPP in the cytosol. D-xylulose-5-phosphate:thiamin diphosphate (EC 2.2.1.1, 2.2.1.3), no gene assigned.
- TPP + Sedoheptulose7-phosphate <-> ribose-5-phosphate + 2-(1,2-Dihydroxyethyl)-TPP in the cytosol. D-Sedoheptulose-7-phosphate:thiamin diphosphate (EC 2.2.1.1), no gene assigned.
- CTP + Sedoheptulose7-phosphate -> CDP + Sedoheptulose 1,7-bisphosphate in the cytosol. CTP:Sedoheptulose 7-phosphate 1-phosphotransferase (EC 2.7.1.11), no gene assigned.
- CTP + 1,2-didodecanoyl-sn-glycerol 3-phosphate <-> PPi + CDP-1,2-didodecanoylglycerol in the cytosol. CDP-diacylglycerol synthetase (n-C12:0) (EC 2.7.7.41), no gene assigned.
- Glycerol-3-phosphate + CDP-1,2-didodecanoylglycerol <-> CMP + Phosphatidylglycerophosphate didodecanoyl in the cytosol. Phosphatidylglycerol synthase (n-C12:0) (EC 2.7.8.5), no gene assigned.
- CTP + 1,2-ditetradecanoyl-sn-glycerol 3-phosphate <-> PPi + CDP-1,2-ditetradecanoylglycerol in the cytosol. CDP-diacylglycerol synthetase (n-C14:0) (EC 2.7.7.41), no gene assigned.
- Glycerol-3-phosphate + CDP-1,2-ditetradecanoylglycerol <-> CMP + Phosphatidylglycerophosphate ditetradecanoyl in the cytosol. Phosphatidylglycerol synthase (n-C14:0) (EC 2.7.8.5), no gene assigned.
- CTP + 1,2-ditetradec-7-enoyl-sn-glycerol 3-phosphate <-> PPi + CDP-1,2-ditetradec-7-enoylglycerol in the cytosol. CDP-diacylglycerol synthetase (n-C14:1) (EC 2.7.7.41), no gene assigned.
- Glycerol-3-phosphate + CDP-1,2-ditetradec-7-enoylglycerol <-> CMP + Phosphatidylglycerophosphate ditetradec-7-enoyl in the cytosol. Phosphatidylglycerol synthase (n-C14:1) (EC 2.7.8.5), no gene assigned.
- CTP + 1,2-dihexadecanoyl-sn-glycerol 3-phosphate <-> PPi + CDP-1,2-dihexadecanoylglycerol in the cytosol. CDP-diacylglycerol synthetase (n-C16:0) (EC 2.7.7.41), no gene assigned.
- Glycerol-3-phosphate + CDP-1,2-dihexadecanoylglycerol -> CMP + Phosphatidylglycerophosphate dihexadecanoyl in the cytosol. Phosphatidylglycerol synthase (n-C16:0) (EC 2.7.8.5), no gene assigned.
- CTP + 1,2-dihexadec-9-enoyl-sn-glycerol 3-phosphate <-> PPi + CDP-1,2-dihexadec-9-enoylglycerol in the cytosol. CDP-diacylglycerol synthetase (n-C16:1) (EC 2.7.7.41), no gene assigned.
- Glycerol-3-phosphate + CDP-1,2-dihexadec-9-enoylglycerol <-> CMP + Phosphatidylglycerophosphate dihexadec-9-enoyl in the cytosol. Phosphatidylglycerol synthase (n-C16:1) (EC 2.7.8.5), no gene assigned.
- CTP + 1,2-dioctadecanoyl-sn-glycerol 3-phosphate <-> PPi + CDP-1,2-dioctadecanoylglycerol in the cytosol. CDP-diacylglycerol synthetase (n-C18:0) (EC 2.7.7.41), no gene assigned.
- Glycerol-3-phosphate + CDP-1,2-dioctadecanoylglycerol <-> CMP + Phosphatidylglycerophosphate dioctadecanoyl in the cytosol. Phosphatidylglycerol synthase (n-C18:0) (EC 2.7.8.5), no gene assigned.
- CTP + 1,2-dioctadec-11-enoyl-sn-glycerol 3-phosphate <-> PPi + CDP-1,2-dioctadec-11-enoylglycerol in the cytosol. CDP-diacylglycerol synthetase (n-C18:1) (EC 2.7.7.41), no gene assigned.
- Glycerol-3-phosphate + CDP-1,2-dioctadec-11-enoylglycerol <-> CMP + Phosphatidylglycerophosphate dioctadec-11-enoyl in the cytosol. Phosphatidylglycerol synthase (n-C18:1) (EC 2.7.8.5), no gene assigned.
- CTP + flavodoxin (reduced) <-> H2O + dCTP + flavodoxin (oxidized) in the cytosol. ribonucleoside-triphosphate reductase (CTP) (flavodoxin), no gene assigned.
- NADPH + H+ + flavodoxin (oxidized) <-> NADP + flavodoxin (reduced) in the cytosol. flavodoxin reductase (NADPH) (EC 1.18.1.2), no gene assigned.
- ATP + flavodoxin (reduced) <-> H2O + dATP + flavodoxin (oxidized) in the cytosol. ribonucleoside-triphosphate reductase (ATP) (flavodoxin), no gene assigned.
- H+ + dATP + 3-Phosphoglycerate <-> dADP + 1,3-Bisphospho-D-glycerate in the cytosol. rxn90003 (EC 2.7.2.3), no gene assigned.
- H+ + 3-Phosphoglycerate + dGTP <-> 1,3-Bisphospho-D-glycerate + dGDP in the cytosol. rxn90002 (EC 2.7.2.3), no gene assigned.
- CTP + L-Cysteine + 4-phosphopantothenate -> Phosphate + H+ + CDP + (R)-4'-Phosphopantothenoyl-L-cysteine in the cytosol. phosphopantothenate-cysteine ligase (EC 6.3.2.5), no gene assigned.
- CTP + 1,2-diisoheptadecanoyl-sn-glycerol 3-phosphate <-> PPi + CDP-1,2-diisoheptadecanoylglycerol in the cytosol. isoheptadecanoyl-phosphatidate cytidylyltransferase (EC 2.7.7.41), no gene assigned.
- Glycerol-3-phosphate + CDP-1,2-diisoheptadecanoylglycerol -> CMP + Diisoheptadecanoylphosphatidylglycerophosphate in the cytosol. isoheptadecanoyl-CDPdiacylglycerol:sn-glycerol-3-phosphate 3-phosphatidyltransferase (EC 2.7.8.5), no gene assigned.
- CTP + 1,2-dianteisoheptadecanoyl-sn-glycerol 3-phosphate <-> PPi + CDP-1,2-dianteisoheptadecanoylglycerol in the cytosol. anteisoheptadecanoyl-phosphatidate cytidylyltransferase (EC 2.7.7.41), no gene assigned.
- Glycerol-3-phosphate + CDP-1,2-dianteisoheptadecanoylglycerol -> CMP + Dianteisoheptadecanoylphosphatidylglycerophosphate in the cytosol. anteisoheptadecanoyl-CDPdiacylglycerol:sn-glycerol-3-phosphate 3-phosphatidyltransferase (EC 2.7.8.5), no gene assigned.
- CTP + 1,2-diisotetradecanoyl-sn-glycerol 3-phosphate <-> PPi + CDP-1,2-diisotetradecanoylglycerol in the cytosol. isotetradecanoyl-phosphatidate cytidylyltransferase (EC 2.7.7.41), no gene assigned.
- Glycerol-3-phosphate + CDP-1,2-diisotetradecanoylglycerol -> CMP + Diisotetradecanoylphosphatidylglycerophosphate in the cytosol. isotetradecanoyl-CDPdiacylglycerol:sn-glycerol-3-phosphate 3-phosphatidyltransferase (EC 2.7.8.5), no gene assigned.
- CTP + 1,2-diisopentadecanoyl-sn-glycerol 3-phosphate <-> PPi + CDP-1,2-diisopentadecanoylglycerol in the cytosol. isopentadecanoyl-phosphatidate cytidylyltransferase (EC 2.7.7.41), no gene assigned.
- Glycerol-3-phosphate + CDP-1,2-diisopentadecanoylglycerol -> CMP + Diisopentadecanoylphosphatidylglycerophosphate in the cytosol. isopentadecanoyl-CDPdiacylglycerol:sn-glycerol-3-phosphate 3-phosphatidyltransferase (EC 2.7.8.5), no gene assigned.
- CTP + 1,2-dianteisopentadecanoyl-sn-glycerol 3-phosphate <-> PPi + CDP-1,2-dianteisopentadecanoylglycerol in the cytosol. anteisopentadecanoyl-phosphatidate cytidylyltransferase (EC 2.7.7.41), no gene assigned.
- Glycerol-3-phosphate + CDP-1,2-dianteisopentadecanoylglycerol -> CMP + Dianteisopentadecanoylphosphatidylglycerophosphate in the cytosol. anteisopentadecanoyl-CDPdiacylglycerol:sn-glycerol-3-phosphate 3-phosphatidyltransferase (EC 2.7.8.5), no gene assigned.
- CTP + 1,2-diisohexadecanoyl-sn-glycerol 3-phosphate <-> PPi + CDP-1,2-diisohexadecanoylglycerol in the cytosol. isohexadecanoyl-phosphatidate cytidylyltransferase (EC 2.7.7.41), no gene assigned.
- Glycerol-3-phosphate + CDP-1,2-diisohexadecanoylglycerol -> CMP + Diisohexadecanoylphosphatidylglycerophosphate in the cytosol. isohexadecanoyl-CDPdiacylglycerol:sn-glycerol-3-phosphate 3-phosphatidyltransferase (EC 2.7.8.5), no gene assigned.
- D-glucose-6-phosphate <-> D-fructose-6-phosphate in the cytosol. D-Glucose-6-phosphate ketol-isomerase (EC 5.3.1.9), no gene assigned.
- H2O + Glycerophosphodiester -> Alcohol + Glycerol-3-phosphate in the cytosol. Glycerophosphodiester glycerophosphohydrolase (EC 3.1.4.46), no gene assigned.
- H2O + Alcohol + R-S-S-R -> 2 RSH + ROOH in the cytosol. thiol-containing-reductant:hydroperoxide oxidoreductase (EC 1.11.1.15), no gene assigned.
- 2 RSH + ROOH <-> H2O + ROH + R-S-S-R in the cytosol. thiol-containing-reductant:hydroperoxide oxidoreductase (EC 1.11.1.15), no gene assigned.
- Glycerol-3-phosphate + 0.1 Palmitoyl-CoA + 0.03 strcoa + 0.03 Myristoyl-CoA + 0.07 fa11coa + 0.17 fa12coa + 0.01 fa1coa + 0.2 fa3coa + 0.34 fa4coa + 0.05 fa6coa <-> CoA + 0.01 1ag3p_BS in the cytosol. G3POA_BS (EC 2.3.1.15), no gene assigned.
- Glycerol-3-phosphate + 0.1 Palmitoyl-CoA + 0.03 strcoa + 0.03 Myristoyl-CoA + 0.07 Iso-C17:0 CoA + 0.17 Anteiso-C17:0 CoA + 0.01 Iso-C14:0 CoA + 0.2 Iso-C15:0 CoA + 0.34 Anteiso-C15:0 CoA + 0.05 Iso-C16:0 CoA <-> CoA + 0.01 1ag3p_BS in the cytosol. glycerol-3-phosphate O-acyltransferase (EC 2.3.1.15), no gene assigned.
- Glycerol-3-phosphate + Dodecanoyl-ACP -> ACP + 1-dodecanoyl-sn-glycerol 3-phosphate in the cytosol. glycerol-3-phosphate acyltransferase (C12:0) (EC 2.3.1.15), no gene assigned.
- Glycerol-3-phosphate + Tetradecenoyl-ACP <-> ACP + 1-tetradec-7-enoyl-sn-glycerol 3-phosphate in the cytosol. glycerol-3-phosphate acyltransferase (C14:1) (EC 2.3.1.15), no gene assigned.
- Glycerol-3-phosphate + Octadecenoyl-ACP <-> ACP + 1-octadec-11-enoyl-sn-glycerol 3-phosphate in the cytosol. glycerol-3-phosphate acyltransferase (C18:1) (EC 2.3.1.15), no gene assigned.
- H2O + 1-octadec-11-enoyl-sn-glycerol 3-phosphate -> H+ + Glycerol-3-phosphate + octadecenoate in the cytosol. Lysophospholipase L1 (2-acylglycerophosphotidate, n-C18:1) (periplasm) (EC 3.1.1.5), no gene assigned.
- Glycerol-3-phosphate + Myristoyl-ACP -> ACP + 1-tetradecanoyl-sn-glycerol 3-phosphate in the cytosol. glycerol-3-phosphate acyltransferase (C14:0) (EC 2.3.1.15), no gene assigned.
- H2O + 1-tetradecanoyl-sn-glycerol 3-phosphate -> H+ + Glycerol-3-phosphate + Myristic acid in the cytosol. Lysophospholipase L1 (2-acylglycerophosphotidate, n-C14:0) (periplasm) (EC 3.1.1.5), no gene assigned.
- Glycerol-3-phosphate + Palmitoyl-ACP -> ACP + 1-hexadecanoyl-sn-glycerol 3-phosphate in the cytosol. glycerol-3-phosphate acyltransferase (C16:0) (EC 2.3.1.15), no gene assigned.
- H2O + 1-hexadecanoyl-sn-glycerol 3-phosphate -> H+ + Glycerol-3-phosphate + Palmitate in the cytosol. Lysophospholipase L1 (2-acylglycerophosphotidate, n-C16:0) (periplasm) (EC 3.1.1.5), no gene assigned.
- Glycerol-3-phosphate + Hexadecenoyl-ACP -> ACP + 1-hexadec-9-enoyl-sn-glycerol 3-phosphate in the cytosol. glycerol-3-phosphate acyltransferase (C16:1) (EC 2.3.1.15), no gene assigned.
- H2O + 1-hexadec-9-enoyl-sn-glycerol 3-phosphate -> H+ + Glycerol-3-phosphate + hexadecenoate in the cytosol. Lysophospholipase L1 (2-acylglycerophosphotidate, n-C16:1) (periplasm) (EC 3.1.1.5), no gene assigned.
- Glycerol-3-phosphate + Octadecanoyl-ACP -> ACP + 1-octadecanoyl-sn-glycerol 3-phosphate in the cytosol. glycerol-3-phosphate acyltransferase (C18:0) (EC 2.3.1.15), no gene assigned.
- H2O + 1-octadecanoyl-sn-glycerol 3-phosphate -> H+ + Glycerol-3-phosphate + ocdca in the cytosol. Lysophospholipase L1 (2-acylglycerophosphotidate, n-C18:0) (periplasm) (EC 3.1.1.5), no gene assigned.
- Glycerol-3-phosphate + Palmitoyl-CoA -> CoA + 1-hexadecanoyl-sn-glycerol 3-phosphate in the cytosol. palmitoyl-glycerol-3-phosphate O-acyltransferase (EC 2.3.1.15), no gene assigned.
- Glycerol-3-phosphate + Myristoyl-CoA -> CoA + 1-tetradecanoyl-sn-glycerol 3-phosphate in the cytosol. myristoyl-glycerol-3-phosphate O-acyltransferase (EC 2.3.1.15), no gene assigned.
- Glycerol-3-phosphate + fa11coa -> CoA + 1-isoheptadecanoyl-sn-glycerol 3-phosphate in the cytosol. isoheptadecanoyl-glycerol-3-phosphate O-acyltransferase (EC 2.3.1.15), no gene assigned.
- Glycerol-3-phosphate + fa12coa -> CoA + 1-anteisoheptadecanoyl-sn-glycerol 3-phosphate in the cytosol. anteisoheptadecanoyl-glycerol-3-phosphate O-acyltransferase (EC 2.3.1.15), no gene assigned.
- Glycerol-3-phosphate + fa1coa -> CoA + 1-isotetradecanoyl-sn-glycerol 3-phosphate in the cytosol. isotetradecanoyl-glycerol-3-phosphate O-acyltransferase (EC 2.3.1.15), no gene assigned.
- Glycerol-3-phosphate + fa3coa -> CoA + 1-isopentadecanoyl-sn-glycerol 3-phosphate in the cytosol. isopentadecanoyl-glycerol-3-phosphate O-acyltransferase (EC 2.3.1.15), no gene assigned.
- Glycerol-3-phosphate + fa4coa -> CoA + 1-anteisopentadecanoyl-sn-glycerol 3-phosphate in the cytosol. anteisopentadecanoyl-glycerol-3-phosphate O-acyltransferase (EC 2.3.1.15), no gene assigned.
- Glycerol-3-phosphate + fa6coa -> CoA + 1-isohexadecanoyl-sn-glycerol 3-phosphate in the cytosol. isohexadecanoyl-glycerol-3-phosphate O-acyltransferase (EC 2.3.1.15), no gene assigned.
- H2O + 1-tetradec-7-enoyl-sn-glycerol 3-phosphate -> H+ + Glycerol-3-phosphate + tetradecenoate in the cytosol. Lysophospholipase L1 (2-acylglycerophosphotidate, n-C14:1) (periplasm) (EC 3.1.1.5), no gene assigned.
- H2O + 1-dodecanoyl-sn-glycerol 3-phosphate -> H+ + Glycerol-3-phosphate + ddca in the cytosol. Lysophospholipase L1 (2-acylglycerophosphotidate, n-C12:0) (periplasm) (EC 3.1.1.5), no gene assigned.
- 2 S + Dethiobiotin -> BIOT + H2S in the cytosol. Dethiobiotin:sulfur sulfurtransferase (EC 2.8.1.6), no gene assigned.
- ATP + H+ + BIOT + Apo-[acetyl-CoA carboxylase] -> PPi + AMP + Holo-[acetyl-CoA carboxylase] in the cytosol. Biotin:apo-[acetyl-CoA:carbondioxide ligase (ADP-forming)] ligase (EC 6.3.4.15), no gene assigned.
- H2O + sn-glycero-3-Phospho-1-inositol -> Glycerol-3-phosphate + L-Inositol in the cytosol. sn-Glycero-3-phospho-1-inositol glycerophosphohydrolase (EC 3.1.4.44, 3.1.4.46), no gene assigned.
- H2O + Arylsulfate -> Sulfate + H+ + Phenol in the cytosol. Phenol sulfate sulfohydrolase (EC 3.1.6.1), no gene assigned.
- H2O + S-Ribosylhomocysteine -> D-Ribose + Homocysteine in the cytosol. S-(5-deoxy-D-ribos-5-yl)-L-homocysteine homocysteine-lyase (EC 4.4.1.21), no gene assigned.
- H2O + Nebularine <-> D-Ribose + Purine in the cytosol. N-D-ribosylpurine ribohydrolase (EC 3.2.2.1), no gene assigned.
- Phosphate + H+ + Nebularine <-> Purine + Ribose 1-phosphate in the cytosol. Purine nucleoside:orthophosphate ribosyltransferase (EC 2.4.2.1), no gene assigned.
- Phosphate + N-D-Ribosylpyrimidine <-> Pyrimidine + Ribose 1-phosphate in the cytosol. Pyrimidine-nucleoside:orthophosphate alpha-D-ribosyltransferase (EC 2.4.2.2), no gene assigned.
- Citrate <-> Isocitrate in the cytosol. citrate hydro-lyase (EC 4.2.1.3), no gene assigned.
- H2O + Brachiose -> 2 D-Glucose in the cytosol. Isomaltose 6-alpha-D-glucanohydrolase (EC 3.2.1.10), no gene assigned.
- Maltose + Maltohexaose <-> D-Glucose + Maltoheptaose in the cytosol. Amylomaltase (maltohexaose) (EC 2.4.1.25), no gene assigned.
- ATP + D-Glucose -> ADP + beta-D-Glucose 6-phosphate in the cytosol. Glucokinase (EC 2.7.1.2), no gene assigned.
- H+ + Tartrate -> CO2 + Glycerate in the cytosol. (R,R)-Tartrate carboxy-lyase (EC 4.1.1.73), no gene assigned.
- H2O + 3-Lysolecithin -> Carboxylic acid + H+ + Glycerophosphocholine in the cytosol. 2-Acyl-sn-glycero-3-phosphocholine acylhydrolase (EC 3.1.1.5), no gene assigned.
- H2O + Oleate -> (R)-10-Hydroxystearate in the cytosol. (R)-10-Hydroxystearate 10-hydro-lyase (EC 4.2.1.53), no gene assigned.
- H2O + D-O-Phosphoserine -> Phosphate + H+ + D-Serine in the cytosol. D-O-Phosphoserine phosphohydrolase (EC 3.1.3.3), no gene assigned.
- dTDPglucose <-> dTDP-galactose in the cytosol. dTDPglucose 4-epimerase (EC 5.1.3.2), no gene assigned.
- H2O + 3'-Ribonucleotide -> Phosphate + H+ + Ribonucleoside in the cytosol. 3'-Ribonucleotide phosphohydrolase (EC 3.1.3.6), no gene assigned.
- H2O + 2',3'-Cyclic nucleotide -> Nucleoside 3'-phosphate in the cytosol. Nucleoside-2',3'-cyclic-phosphate 3'-nucleotidohydrolase (EC 3.1.4.16), no gene assigned.
- 2 S-Adenosyl-L-methionine + 2 H+ + Uroporphyrin III <-> 2 S-Adenosyl-homocysteine + Sirohydrochlorin in the cytosol. S-Adenosyl-L-methionine:uroporphyrin-III C-methyltransferase (EC 2.1.1.107), no gene assigned.
- 2 S-Adenosyl-L-methionine + Cobalt-precorrin 6B <-> CO2 + 2 S-Adenosyl-homocysteine + H+ + Cobalt-precorrin 8 in the cytosol. precorrin-6Y C5,15-methyltransferase (decarboxylating) (EC 2.1.1.132), no gene assigned.
- 2 S-Adenosyl-L-methionine + UroporphyrinogenIII <-> 2 S-Adenosyl-homocysteine + 4 H+ + Sirohydrochlorin in the cytosol. uroporphyrinogen methyltransferase (EC 2.1.1.107), no gene assigned.
- Fe2+ + Sirohydrochlorin <-> 2 H+ + Siroheme in the cytosol. sirohydrochlorin ferrochelatase, no gene assigned.
- H2O + Digalactosylceramide -> Galactose + Cerebroside in the cytosol. Digalactosylceramide galactohydrolase (EC 3.2.1.22), no gene assigned.
- 3-Phospho-D-erythronate <-> H2O + Phosphoenol-4-deoxy-3-tetrulosonate in the cytosol. 3-Phospho-D-erythronate hydro-lyase (EC 4.2.1.11), no gene assigned.
- H2O + Glycodeoxycholate <-> Glycine + Deoxycholate in the cytosol. Glycodeoxycholate amidohydrolase (EC 3.5.1.24), no gene assigned.
- H2O + Taurodeoxycholate <-> Taurine + Deoxycholate in the cytosol. Taurodeoxycholate amidohydrolase (EC 3.5.1.24), no gene assigned.
- H2O + 1-Alkenylglycerophosphocholine -> H+ + Glycerophosphocholine + Alkenate in the cytosol. 1-(1-Alkenyl)-sn-glycero-3-phosphocholine acylhydrolase (EC 3.1.1.5), no gene assigned.
- H2O + ATP + Selenomethionine <-> Phosphate + PPi + Se-Adenosylselenomethionine in the cytosol. ATP:L-methione S-adenosyltransferase (EC 2.5.1.6), no gene assigned.
- H2O + Selenocystathionine <-> NH3 + 2-Oxobutyrate + Selenocysteine in the cytosol. Selenocystathionine Lysteine-lyase (deaminating) (EC 4.4.1.1), no gene assigned.
- ATP + NH3 + Undecaprenyl-diphospho-N-acetylmuramoyl--N-acetylglucosamine-L-ala-D-glu-meso-2-6-diaminopimeloyl-D-ala-D-ala -> ADP + Phosphate + H+ + Undecaprenyl-diphospho-N-acetylmuramoyl-(N-acetylglucosamine)-L-alanyl-D-glutaminyl-meso-2,6-diaminopimeloyl-D-alanyl-D-alanine in the cytosol. Undecaprenyl-diphospho-N-acetylmuramoyl-(N-acetylglucosamine)- (EC 6.3.1.2), no gene assigned.
- HCN + Thioglycol <-> H+ + Ethanol + Thiocyanate in the cytosol. Mercaptoethanol:cyanide sulfurtransferase (EC 2.8.1.2), no gene assigned.
- Isopentenyldiphosphate + all-trans-Hexaprenyl diphosphate -> PPi + all-trans-Heptaprenyl diphosphate in the cytosol. trans-hexaprenyltranstransferase (EC 2.5.1.30), no gene assigned.
- NADP + (S)-3-Sulfolactate <-> NADPH + H+ + 3-Sulfopyruvate in the cytosol. (R)-2-Hydroxyacid:NADP+ oxidoreductase (EC 1.1.1.272), no gene assigned.
- NADPH + H+ + CoA-disulfide -> NADP + 2 CoA in the cytosol. CoA:NADP+ oxidoreductase (EC 1.8.1.14), no gene assigned.
- Isopentenyldiphosphate + all trans Decaprenyl diphosphate -> PPi + Bactoprenyl diphosphate in the cytosol. di-trans,poly-cis-decaprenyl-diphosphate:isopentenyl-diphosphate (EC 2.5.1.31), no gene assigned.
- Undecaprenyl-diphospho-N-acetylmuramoyl--N-acetylglucosamine-L-ala-D-glu-meso-2-6-diaminopimeloyl-D-ala-D-ala + two linked disacharide pentapeptide murein units (uncrosslinked, middle of chain) <-> Bactoprenyl diphosphate + three linked disacharide pentapeptide murein units (uncrosslinked, middle of chain) in the cytosol. murein polymerizing transglycosylase 2 (three linked units), no gene assigned.
- three linked disacharide pentapeptide murein units (uncrosslinked, middle of chain) <-> 2 D-Alanine + three disacharide linked murein units (pentapeptide crosslinked tetrapeptide (A2pm->D-ala) tetrapeptide corsslinked tetrapeptide (A2pm->D-ala)) (middle of chain) in the cytosol. murein crosslinking transpeptidase 1A:(A2pm->D-ala) (periplasm), no gene assigned.
- H2O + two disacharide linked murein units, pentapeptide crosslinked tetrapeptide (A2pm->D-ala) (middle of chain) <-> D-Alanine + two disacharide linked murein units, tetrapeptide corsslinked tetrapeptide (A2pm->D-ala) (middle of chain) in the cytosol. murein D,D-carboxypeptidase (murein5px4p) (periplasm) (EC 3.4.16.4), no gene assigned.
- H2O + three disacharide linked murein units (pentapeptide crosslinked tetrapeptide (A2pm->D-ala) tetrapeptide corsslinked tetrapeptide (A2pm->D-ala)) (middle of chain) <-> D-Alanine + three disacharide linked murein units (tetrapeptide crosslinked tetrapeptide (A2pm->D-ala) & tetrapeptide corsslinked tetrapeptide (A2pm->D-ala)) (middle of chain) in the cytosol. murein D,D-carboxypeptidase (murein5px4px4p) (periplasm) (EC 3.4.16.4), no gene assigned.
- H2O + two linked disacharide pentapeptide murein units (uncrosslinked, middle of chain) <-> D-Alanine + two linked disacharide pentapeptide and tetrapeptide murein units (uncrosslinked, middle of chain) in the cytosol. murein D,D-carboxypeptidase (murein5p5p) (periplasm) (EC 3.4.16.4), no gene assigned.
- H2O + two linked disacharide pentapeptide and tetrapeptide murein units (uncrosslinked, middle of chain) <-> D-Alanine + two linked disacharide tetrapeptide murein units (uncrosslinked, middle of chain) in the cytosol. murein D,D-carboxypeptidase (murein5p4p) (periplasm) (EC 3.4.16.4), no gene assigned.
- H2O + two linked disacharide pentapeptide and tripeptide murein units (uncrosslinked, middle of chain) <-> D-Alanine + two linked disacharide tetrapeptide and tripeptide murein units (uncrosslinked, middle of chain) in the cytosol. murein D,D-carboxypeptidase (murein5p3p) (periplasm) (EC 3.4.16.4), no gene assigned.
- H2O + two linked disacharide tetrapeptide and tripeptide murein units (uncrosslinked, middle of chain) <-> D-Alanine + two linked disacharide tripeptide murein units (uncrosslinked, middle of chain) in the cytosol. murein L,D-carboxypeptidase (murein4p3p) (periplasm) (EC 3.4.17.13), no gene assigned.
- 45 ATP + 45 D-Alanine + Prenol-45n teichoic acid -> 45 PPi + 45 AMP + Prenol-45n teichoic acid-alanine substituted in the cytosol. D-alanine-poly(phosphoribitol) ligase (EC 6.1.1.13), no gene assigned.
- H2O + two disacharide linked murein units, pentapeptide crosslinked tetrapeptide (A2pm->D-ala) (middle of chain) <-> two linked disacharide pentapeptide and tetrapeptide murein units (uncrosslinked, middle of chain) in the cytosol. murein D,D-endopeptidase (murein5px4p) (periplasm), no gene assigned.